Penicillin and cephalosporin biosynthesis - Microbacter sp. GSS18
KEGG pathway mica00311
Organism: Microbacter sp. GSS18 (Prokaryotes > Bacteria > Bacteroidota > Microbacter)
Projected from a reference pathway through KEGG orthologs, so not all of it need apply to this organism.
Class: Metabolism > Biosynthesis of other secondary metabolites

## Reactions
- Penicillin => 6-Aminopenicillanate. Penicillin + H2O <=> Carboxylate + 6-Aminopenicillanate (R02170, EC 3.5.1.11). Catalysed by penicillin G amidase: P0L94_14400.
- Penicillin => Penicilloic acid. Penicillin + H2O <=> Penicilloic acid (R06363, EC 3.5.2.6). Catalysed by beta-lactamase class A: P0L94_13245.

## Other genes on the map
- P0L94_16225: C45 family autoproteolytic acyltransferase/hydrolase [K19200]
